A KEGG organism pathway
Organism: Nitrosopumilus oxyclinae (Prokaryotes > Archaea > Nitrososphaerota > Nitrosopumilus)
Derived from the reference map by orthology, which does not show that the pathway is active here.

## Reactions
UDP-N-acetyl-alpha-D-glucosamine => UDP-N-acetyl-2-amino-2-deoxy-D-glucuronate. UDP-N-acetyl-alpha-D-glucosamine + 2 NAD+ + H2O <=> UDP-N-acetyl-2-amino-2-deoxy-D-glucuronate + 2 NADH + 2 H+ (R00421, EC 1.1.1.136). Catalysed by UDP-N-acetyl-D-glucosamine dehydrogenase: C5F49_00705.
UDP-N-acetyl-alpha-D-glucosamine <=> UDP-N-acetyl-D-mannosamine (R00420, EC 5.1.3.14). Catalysed by UDP-N-acetylglucosamine 2-epimerase (non-hydrolysing): C5F49_00690.
D-Mannose 1-phosphate <=> GDP-mannose. GTP + D-Mannose 1-phosphate <=> Diphosphate + GDP-mannose (R00885, EC 2.7.7.13). Catalysed by mannose-1-phosphate guanylyltransferase: C5F49_02300, C5F49_02955.

The pathway described above: O-Antigen nucleotide sugar biosynthesis - Nitrosopumilus oxyclinae
KEGG pathway nox00541
Class: Metabolism > Glycan biosynthesis and metabolism
